# Purine metabolism - Brenneria rubrifaciens
KEGG pathway brb00230
Organism: Brenneria rubrifaciens (Prokaryotes > Bacteria > Enterobacteria > Brenneria)
Derived from the reference map by orthology, which does not show that the pathway is active here.
Class: Metabolism > Nucleotide metabolism

De novo purine biosynthesis, PRPP + glutamine => IMP (module M00048, complete in this genome)
(1) 5-Phospho-alpha-D-ribose 1-diphosphate + L-Glutamine => 5-Phosphoribosylamine. 5-Phosphoribosylamine + Diphosphate + L-Glutamate <=> L-Glutamine + 5-Phospho-alpha-D-ribose 1-diphosphate + H2O (R01072, EC 2.4.2.14). Catalysed by amidophosphoribosyltransferase: EH207_11925.
(2) 5-Phosphoribosylamine => 5'-Phosphoribosylglycinamide. ATP + 5-Phosphoribosylamine + Glycine <=> ADP + Orthophosphate + 5'-Phosphoribosylglycinamide (R04144, EC 6.3.4.13). Catalysed by phosphoribosylamine---glycine ligase: purD (EH207_16395).
(3) 5'-Phosphoribosylglycinamide => 5'-Phosphoribosyl-N-formylglycinamide. 10-Formyltetrahydrofolate + 5'-Phosphoribosylglycinamide <=> Tetrahydrofolate + 5'-Phosphoribosyl-N-formylglycinamide (R04325, EC 2.1.2.2). Catalysed by phosphoribosylglycinamide formyltransferase 1: EH207_05135. Alternatively: Formate + ATP + 5'-Phosphoribosylglycinamide <=> ADP + Orthophosphate + 5'-Phosphoribosyl-N-formylglycinamide (R06974, EC 6.3.1.21). Catalysed by phosphoribosylglycinamide formyltransferase 2: EH207_09690.
(4) 5'-Phosphoribosyl-N-formylglycinamide => 2-(Formamido)-N1-(5'-phosphoribosyl)acetamidine. ATP + 5'-Phosphoribosyl-N-formylglycinamide + L-Glutamine + H2O <=> ADP + Orthophosphate + 2-(Formamido)-N1-(5'-phosphoribosyl)acetamidine + L-Glutamate (R04463, EC 6.3.5.3). Catalysed by phosphoribosylformylglycinamidine synthase: EH207_12955.
(5) 2-(Formamido)-N1-(5'-phosphoribosyl)acetamidine => Aminoimidazole ribotide. ATP + 2-(Formamido)-N1-(5'-phosphoribosyl)acetamidine <=> ADP + Orthophosphate + Aminoimidazole ribotide (R04208, EC 6.3.3.1). Catalysed by phosphoribosylformylglycinamidine cyclo-ligase: EH207_05140.
(6) Aminoimidazole ribotide => 5-Carboxyamino-1-(5-phospho-D-ribosyl)imidazole. ATP + Aminoimidazole ribotide + HCO3- <=> ADP + Orthophosphate + 5-Carboxyamino-1-(5-phospho-D-ribosyl)imidazole (R07404, EC 6.3.4.18). Catalysed by 5-(carboxyamino)imidazole ribonucleotide synthase: EH207_12350.
(7) 5-Carboxyamino-1-(5-phospho-D-ribosyl)imidazole <=> 1-(5-Phospho-D-ribosyl)-5-amino-4-imidazolecarboxylate (R07405, EC 5.4.99.18). Catalysed by 5-(carboxyamino)imidazole ribonucleotide mutase: purE (EH207_12345).
(8) 1-(5-Phospho-D-ribosyl)-5-amino-4-imidazolecarboxylate <=> 1-(5'-Phosphoribosyl)-5-amino-4-(N-succinocarboxamide)-imidazole. ATP + 1-(5-Phospho-D-ribosyl)-5-amino-4-imidazolecarboxylate + L-Aspartate <=> ADP + Orthophosphate + 1-(5'-Phosphoribosyl)-5-amino-4-(N-succinocarboxamide)-imidazole (R04591, EC 6.3.2.6). Catalysed by phosphoribosylaminoimidazole-succinocarboxamide synthase: EH207_05190.
(9) 1-(5'-Phosphoribosyl)-5-amino-4-(N-succinocarboxamide)-imidazole <=> 1-(5'-Phosphoribosyl)-5-amino-4-imidazolecarboxamide. 1-(5'-Phosphoribosyl)-5-amino-4-(N-succinocarboxamide)-imidazole <=> Fumarate + 1-(5'-Phosphoribosyl)-5-amino-4-imidazolecarboxamide (R04559, EC 4.3.2.2). Catalysed by adenylosuccinate lyase: EH207_09580.
(10) 1-(5'-Phosphoribosyl)-5-amino-4-imidazolecarboxamide => 1-(5'-Phosphoribosyl)-5-formamido-4-imidazolecarboxamide. 10-Formyltetrahydrofolate + 1-(5'-Phosphoribosyl)-5-amino-4-imidazolecarboxamide <=> Tetrahydrofolate + 1-(5'-Phosphoribosyl)-5-formamido-4-imidazolecarboxamide (R04560, EC 2.1.2.3). Catalysed by phosphoribosylaminoimidazolecarboxamide formyltransferase / IMP cyclohydrolase: purH (EH207_16390).
(11) 1-(5'-Phosphoribosyl)-5-formamido-4-imidazolecarboxamide <=> IMP. IMP + H2O <=> 1-(5'-Phosphoribosyl)-5-formamido-4-imidazolecarboxamide (R01127, EC 3.5.4.10). Catalysed by phosphoribosylaminoimidazolecarboxamide formyltransferase / IMP cyclohydrolase: purH.

Adenine ribonucleotide degradation, AMP => Urate (module M00958, complete in this genome)
(1) AMP => IMP. Reaction R00181. No gene is listed for this step.
(2) IMP => Inosine. IMP + H2O <=> Inosine + Orthophosphate (R01126, EC 3.1.3.5, 3.1.3.-). Catalysed by 5'-nucleotidase / UDP-sugar diphosphatase: EH207_04905; GMP/IMP 5'-nucleotidase: EH207_00405.
(3) From the substrate of step 1: AMP => Adenosine. AMP + H2O <=> Adenosine + Orthophosphate (R00183, EC 3.1.3.5). Catalysed by 5'-nucleotidase / UDP-sugar diphosphatase: EH207_04905.
(4) Adenosine => Inosine. Adenosine + H2O <=> Inosine + Ammonia (R01560, EC 3.5.4.4). Catalysed by adenosine deaminase: EH207_08885; purine-nucleoside/S-methyl-5'-thioadenosine phosphorylase / adenosine deaminase: pgeF (EH207_04065).
(5) Inosine <=> Hypoxanthine. Inosine + Orthophosphate <=> Hypoxanthine + alpha-D-Ribose 1-phosphate (R01863, EC 2.4.2.1). Catalysed by purine-nucleoside phosphorylase: deoD (EH207_02525); purine-nucleoside/S-methyl-5'-thioadenosine phosphorylase / adenosine deaminase: pgeF; purine/pyrimidine-nucleoside phosphorylase: EH207_04480.
(6) Hypoxanthine => Xanthine. Hypoxanthine + NAD+ + H2O <=> Xanthine + NADH + H+ (R01768, EC 1.17.1.4). Catalysed by xanthine dehydrogenase small subunit: xdhA (EH207_15850); xanthine dehydrogenase large subunit: xdhB (EH207_15845).
(7) Xanthine => Urate. Xanthine + NAD+ + H2O <=> Urate + NADH + H+ (R02103, EC 1.17.1.4). Catalysed by xanthine dehydrogenase small subunit: xdhA; xanthine dehydrogenase large subunit: xdhB.

Guanine ribonucleotide biosynthesis, IMP => GDP,GTP (module M00050, complete in this genome)
(1) IMP => Xanthosine 5'-phosphate. IMP + NAD+ + H2O <=> Xanthosine 5'-phosphate + NADH + H+ (R01130, EC 1.1.1.205). Catalysed by IMP dehydrogenase: guaB (EH207_12770).
(2) Xanthosine 5'-phosphate => GMP. ATP + Xanthosine 5'-phosphate + Ammonia <=> AMP + Diphosphate + GMP (R01230, EC 6.3.5.2). Catalysed by GMP synthase (glutamine-hydrolysing): EH207_12765, EH207_13815. Alternatively: ATP + Xanthosine 5'-phosphate + L-Glutamine + H2O <=> AMP + Diphosphate + GMP + L-Glutamate (R01231, EC 6.3.5.2). Catalysed by GMP synthase (glutamine-hydrolysing): EH207_12765, EH207_13815.
(3) GMP <=> GDP. ATP + GMP <=> ADP + GDP (R00332, EC 2.7.4.8). Catalysed by guanylate kinase: EH207_17545.
(4) GDP <=> GTP. ATP + GDP <=> ADP + GTP (R00330, EC 2.7.4.6). Catalysed by nucleoside-diphosphate kinase: EH207_12845.

Adenine ribonucleotide biosynthesis, IMP => ADP,ATP (module M00049, complete in this genome)
(1) IMP => N6-(1,2-Dicarboxyethyl)-AMP. GTP + IMP + L-Aspartate <=> GDP + Orthophosphate + N6-(1,2-Dicarboxyethyl)-AMP (R01135, EC 6.3.4.4). Catalysed by adenylosuccinate synthase: EH207_14735.
(2) N6-(1,2-Dicarboxyethyl)-AMP => AMP. N6-(1,2-Dicarboxyethyl)-AMP <=> Fumarate + AMP (R01083, EC 4.3.2.2). Catalysed by adenylosuccinate lyase: EH207_09580.
(3) AMP <=> ADP. ATP + AMP <=> 2 ADP (R00127, EC 2.7.4.3). Catalysed by adenylate kinase: EH207_04890.
(4) ADP <=> ATP. ATP + NDP <=> ADP + Nucleoside triphosphate (R00331, EC 2.7.4.6). Catalysed by nucleoside-diphosphate kinase: EH207_12845.

Deoxyribonucleotide biosynthesis, ADP/GDP/CDP/UDP => dATP/dGTP/dCTP/dUTP (module M00053, complete in this genome)
(1) ADP => dADP. dADP + Thioredoxin disulfide + H2O <=> Thioredoxin + ADP (R02017, EC 1.17.4.1). Catalysed by ribonucleoside-diphosphate reductase alpha chain: EH207_04995, nrdE (EH207_13380); ribonucleoside-diphosphate reductase beta chain: EH207_04990, nrdF (EH207_13385).
(2) dADP <=> dATP. ATP + dADP <=> ADP + dATP (R01137, EC 2.7.4.6). Catalysed by nucleoside-diphosphate kinase: EH207_12845.
(3) New starting compound: GDP => dGDP. dGDP + Thioredoxin disulfide + H2O <=> GDP + Thioredoxin (R02019, EC 1.17.4.1). Catalysed by ribonucleoside-diphosphate reductase alpha chain: EH207_04995, nrdE; ribonucleoside-diphosphate reductase beta chain: EH207_04990, nrdF.
(4) dGDP <=> dGTP. ATP + dGDP <=> ADP + dGTP (R01857, EC 2.7.4.6). Catalysed by nucleoside-diphosphate kinase: EH207_12845.
(5) New starting compound: CDP => dCDP. dCDP + Thioredoxin disulfide + H2O <=> Thioredoxin + CDP (R02024, EC 1.17.4.1). Catalysed by ribonucleoside-diphosphate reductase alpha chain: EH207_04995, nrdE; ribonucleoside-diphosphate reductase beta chain: EH207_04990, nrdF.
(6) dCDP => dCTP. ATP + dCDP <=> ADP + dCTP (R02326, EC 2.7.4.6). Catalysed by nucleoside-diphosphate kinase: EH207_12845.
(7) New starting compound: UDP => dUDP. dUDP + Thioredoxin disulfide + H2O <=> Thioredoxin + UDP (R02018, EC 1.17.4.1). Catalysed by ribonucleoside-diphosphate reductase alpha chain: EH207_04995, nrdE; ribonucleoside-diphosphate reductase beta chain: EH207_04990, nrdF.
(8) dUDP => dUTP. ATP + dUDP <=> ADP + dUTP (R02331, EC 2.7.4.6). Catalysed by nucleoside-diphosphate kinase: EH207_12845.

Guanine ribonucleotide degradation, GMP => Urate (module M00959, complete in this genome)
(1) GMP => Guanosine. GMP + H2O <=> Guanosine + Orthophosphate (R01227, EC 3.1.3.5, 3.1.3.-). Catalysed by 5'-nucleotidase / UDP-sugar diphosphatase: EH207_04905; GMP/IMP 5'-nucleotidase: EH207_00405.
(2) Guanosine <=> Guanine. Guanosine + Orthophosphate <=> Guanine + alpha-D-Ribose 1-phosphate (R02147, EC 2.4.2.1). Catalysed by purine-nucleoside phosphorylase: deoD; purine-nucleoside/S-methyl-5'-thioadenosine phosphorylase / adenosine deaminase: pgeF; purine/pyrimidine-nucleoside phosphorylase: EH207_04480.
(3) Guanine => Xanthine. Guanine + H2O <=> Xanthine + Ammonia (R01676, EC 3.5.4.3). Catalysed by guanine deaminase: guaD (EH207_15820).
(4) Xanthine => Urate. Reaction R02103 (xdhA, xdhB), as in step 7 of module M00958.

Purine degradation, xanthine => urea (module M00546, partly present)
(1) Xanthine => Urate. Reaction R02103 (xdhA, xdhB), as in step 7 of module M00958.
(2) Urate => 5-Hydroxyisourate. Urate + NADH + H+ + Oxygen <=> 5-Hydroxyisourate + NAD+ + H2O (R09514, EC 1.14.13.113). Catalysed by FAD-dependent urate hydroxylase: hpxO (EH207_15855).
(3) 5-Hydroxyisourate => 5-Hydroxy-2-oxo-4-ureido-2,5-dihydro-1H-imidazole-5-carboxylate. 5-Hydroxyisourate + H2O <=> 5-Hydroxy-2-oxo-4-ureido-2,5-dihydro-1H-imidazole-5-carboxylate (R06601, EC 3.5.2.17). Catalysed by 5-hydroxyisourate hydrolase: uraH (EH207_15865).
(4) 5-Hydroxy-2-oxo-4-ureido-2,5-dihydro-1H-imidazole-5-carboxylate => (S)-Allantoin. 5-Hydroxy-2-oxo-4-ureido-2,5-dihydro-1H-imidazole-5-carboxylate <=> (S)-Allantoin + CO2 (R06604, EC 4.1.1.97). Catalysed by 2-oxo-4-hydroxy-4-carboxy-5-ureidoimidazoline decarboxylase: uraD (EH207_15860).
(5) (S)-Allantoin <=> Allantoate. (S)-Allantoin + H2O <=> Allantoate (R02425, EC 3.5.2.5). Catalysed by allantoinase: puuE (EH207_02745).
(6) Allantoate <=> Urea. Reaction R02422. No gene is listed for this step.

Further reactions
- D-Ribose 5-phosphate => 5-Phospho-alpha-D-ribose 1-diphosphate. ATP + D-Ribose 5-phosphate <=> AMP + 5-Phospho-alpha-D-ribose 1-diphosphate (R01049, EC 2.7.6.1). Catalysed by ribose-phosphate pyrophosphokinase: EH207_08695.
- 1-(5'-Phosphoribosyl)-5-amino-4-imidazolecarboxamide <=> 5-Amino-4-imidazolecarboxyamide. 1-(5'-Phosphoribosyl)-5-amino-4-imidazolecarboxamide + Diphosphate <=> 5-Amino-4-imidazolecarboxyamide + 5-Phospho-alpha-D-ribose 1-diphosphate (R04378, EC 2.4.2.7). Catalysed by adenine phosphoribosyltransferase: EH207_04865.
- AMP => Adenine. AMP + H2O <=> Adenine + D-Ribose 5-phosphate (R00182, EC 3.2.2.4). Catalysed by AMP nucleosidase: EH207_11260; pyrimidine/purine-5'-nucleotide nucleosidase: EH207_03695.
- Hypoxanthine => IMP. IMP + Diphosphate <=> Hypoxanthine + 5-Phospho-alpha-D-ribose 1-diphosphate (R01132, EC 2.4.2.8). Catalysed by hypoxanthine phosphoribosyltransferase: hpt (EH207_13340).
- Adenine <=> Deoxyadenosine. Deoxyadenosine + Orthophosphate <=> Adenine + 2-Deoxy-D-ribose 1-phosphate (R02557, EC 2.4.2.1). Catalysed by purine-nucleoside phosphorylase: deoD.
- dAMP <=> dADP. ATP + dAMP <=> ADP + dADP (R01547, EC 2.7.4.3). Catalysed by adenylate kinase: EH207_04890.
- dAMP <=> Deoxyadenosine. dAMP + H2O <=> Deoxyadenosine + Orthophosphate (R02088, EC 3.1.3.5, 3.1.3.89). Catalysed by 5'-deoxynucleotidase: EH207_11830; 5'-nucleotidase / UDP-sugar diphosphatase: EH207_04905.
- Deoxyadenosine => Deoxyinosine. Deoxyadenosine + H2O <=> Deoxyinosine + Ammonia (R02556, EC 3.5.4.4). Catalysed by adenosine deaminase: EH207_08885.
- Deoxyinosine <=> Hypoxanthine. Deoxyinosine + Orthophosphate <=> Hypoxanthine + 2-Deoxy-D-ribose 1-phosphate (R02748, EC 2.4.2.1). Catalysed by purine-nucleoside phosphorylase: deoD.
- AMP <=> Adenine. AMP + Diphosphate <=> Adenine + 5-Phospho-alpha-D-ribose 1-diphosphate (R00190, EC 2.4.2.7). Catalysed by adenine phosphoribosyltransferase: EH207_04865.
- Adenosine <=> Adenine. Adenosine + Orthophosphate <=> Adenine + alpha-D-Ribose 1-phosphate (R01561, EC 2.4.2.1). Catalysed by purine-nucleoside phosphorylase: deoD; purine-nucleoside/S-methyl-5'-thioadenosine phosphorylase / adenosine deaminase: pgeF; purine/pyrimidine-nucleoside phosphorylase: EH207_04480.
- Xanthine => Xanthosine 5'-phosphate. Xanthosine 5'-phosphate + Diphosphate <=> Xanthine + 5-Phospho-alpha-D-ribose 1-diphosphate (R02142, EC 2.4.2.22, 2.4.2.8). Catalysed by hypoxanthine phosphoribosyltransferase: hpt; xanthine phosphoribosyltransferase: EH207_04300.
- Xanthosine 5'-phosphate => Xanthosine. Xanthosine 5'-phosphate + H2O <=> Xanthosine + Orthophosphate (R02719, EC 3.1.3.5). Catalysed by 5'-nucleotidase / UDP-sugar diphosphatase: EH207_04905.
- Xanthosine <=> Xanthine. Xanthosine + Orthophosphate <=> Xanthine + alpha-D-Ribose 1-phosphate (R02297, EC 2.4.2.1). Catalysed by purine-nucleoside phosphorylase: deoD; purine/pyrimidine-nucleoside phosphorylase: EH207_04480.
- (S)-Allantoin <=> (R)(-)-Allantoin (R03925, EC 5.1.99.3). Catalysed by allantoin racemase: EH207_02740.
- Allantoate => (S)-Ureidoglycine. Allantoate + H2O <=> (S)-Ureidoglycine + Ammonia + CO2 (R02423, EC 3.5.3.9). Catalysed by allantoate deiminase: hpxK (EH207_04220).
- Oxalureate => Oxamate + Carbamoyl phosphate. Carbamoyl phosphate + Oxamate <=> Orthophosphate + Oxalureate (R02937, EC 2.1.3.5). Catalysed by oxamate carbamoyltransferase: EH207_04175.
- Oxamate => Oxalate + Ammonia. Oxamate + H2O <=> Oxalate + Ammonia (R11617, EC 3.5.1.126). Catalysed by oxamate amidohydrolase: EH207_04185.
- (S)-Ureidoglycine => Glycine + Oxalureate. (S)-Ureidoglycine + Glyoxylate <=> Glycine + Oxalureate (R10908, EC 2.6.1.112). Catalysed by (S)-ureidoglycine---glyoxylate transaminase: EH207_04215.
- P1,P4-Bis(5'-adenosyl)tetraphosphate => ADP. P1,P4-Bis(5'-adenosyl)tetraphosphate + H2O <=> 2 ADP (R00125, EC 3.6.1.41). Catalysed by bis(5'-nucleosyl)-tetraphosphatase (symmetrical): apaH (EH207_14425).
- ATP => AMP. ATP + H2O <=> AMP + Diphosphate (R00087, EC 3.6.1.9). Catalysed by nucleoside triphosphate diphosphatase: EH207_13575.
- ATP => 3',5'-Cyclic AMP. ATP <=> 3',5'-Cyclic AMP + Diphosphate (R00089, EC 4.6.1.1). Catalysed by adenylate cyclase, class 1: EH207_16045; adenylate cyclase, class 2: cyaB (EH207_10735).
- 3',5'-Cyclic AMP => AMP. 3',5'-Cyclic AMP + H2O <=> AMP (R00191, EC 3.1.4.53). Catalysed by 3',5'-cyclic-AMP phosphodiesterase: EH207_01290, EH207_02610.
- ATP => dATP. ATP + Formate <=> dATP + CO2 + H2O (R11634, EC 1.1.98.6). Catalysed by ribonucleoside-triphosphate reductase (formate): EH207_01450.
- GMP => IMP. IMP + Ammonia + NADP+ <=> GMP + NADPH + H+ (R01134, EC 1.7.1.7). Catalysed by GMP reductase: EH207_14095.
- Guanine => GMP. GMP + Diphosphate <=> Guanine + 5-Phospho-alpha-D-ribose 1-diphosphate (R01229, EC 2.4.2.22, 2.4.2.8). Catalysed by hypoxanthine phosphoribosyltransferase: hpt; xanthine phosphoribosyltransferase: EH207_04300.
- dGTP => dGMP. dGTP + H2O <=> dGMP + Diphosphate (R01855, EC 3.6.1.-). Catalysed by XTP/dITP diphosphohydrolase: rdgB (EH207_13865).
- dGMP <=> Deoxyguanosine. dGMP + H2O <=> Deoxyguanosine + Orthophosphate (R01968, EC 3.1.3.5, 3.1.3.89). Catalysed by 5'-deoxynucleotidase: EH207_11830; 5'-nucleotidase / UDP-sugar diphosphatase: EH207_04905.
- dGMP <=> dGDP. ATP + dGMP <=> ADP + dGDP (R02090, EC 2.7.4.8). Catalysed by guanylate kinase: EH207_17545.
- N6-Succino-2-amino-2'-deoxyadenylate => dZMP. N6-Succino-2-amino-2'-deoxyadenylate <=> dZMP + Fumarate (R12851, EC 4.3.2.2). Catalysed by adenylosuccinate lyase: EH207_09580.
- dZMP => dZDP. dZMP + ATP <=> dZDP + ADP (R12852, EC 2.7.4.8). Catalysed by guanylate kinase: EH207_17545.
- dZDP => dZTP. dZDP + ATP <=> dZTP + ADP (R12853, EC 2.7.4.6). Catalysed by nucleoside-diphosphate kinase: EH207_12845.
- Deoxyguanosine <=> Guanine. Deoxyguanosine + Orthophosphate <=> Guanine + 2-Deoxy-D-ribose 1-phosphate (R01969, EC 2.4.2.1). Catalysed by purine-nucleoside phosphorylase: deoD.
- dGTP => Deoxyguanosine. dGTP + H2O <=> Deoxyguanosine + Triphosphate (R01856, EC 3.1.5.1). Catalysed by dGTPase: EH207_13215.
- GTP => GMP. GTP + H2O <=> GMP + Diphosphate (R00426, EC 3.6.1.9). Catalysed by nucleoside triphosphate diphosphatase: EH207_13575.
- GTP => Guanosine 3'-diphosphate 5'-triphosphate. ATP + GTP <=> AMP + Guanosine 3'-diphosphate 5'-triphosphate (R00429, EC 2.7.6.5). Catalysed by GTP pyrophosphokinase: EH207_13580; GTP diphosphokinase / guanosine-3',5'-bis(diphosphate) 3'-diphosphatase: EH207_17555.
- Guanosine 3'-diphosphate 5'-triphosphate <=> Guanosine 3',5'-bis(diphosphate). Guanosine 3'-diphosphate 5'-triphosphate + H2O <=> Guanosine 3',5'-bis(diphosphate) + Orthophosphate (R03409, EC 3.6.1.11, 3.6.1.40). Catalysed by exopolyphosphatase / guanosine-5'-triphosphate,3'-diphosphate pyrophosphatase: ppx (EH207_12385), ppx (EH207_16195).
- Guanosine 3',5'-bis(diphosphate) <=> GDP. Guanosine 3',5'-bis(diphosphate) + H2O <=> GDP + Diphosphate (R00336, EC 3.1.7.2). Catalysed by GTP diphosphokinase / guanosine-3',5'-bis(diphosphate) 3'-diphosphatase: EH207_17555.
- GTP => 3',5'-Cyclic GMP. GTP <=> 3',5'-Cyclic GMP + Diphosphate (R00434, EC 4.6.1.1). Catalysed by adenylate cyclase, class 1: EH207_16045; adenylate cyclase, class 2: cyaB.
- GTP => dGTP. GTP + Formate <=> dGTP + CO2 + H2O (R11633, EC 1.1.98.6). Catalysed by ribonucleoside-triphosphate reductase (formate): EH207_01450.
- ITP => IDP. ITP + H2O <=> IDP + Orthophosphate (R00719, EC 3.6.1.73). Catalysed by inosine/xanthosine triphosphatase: EH207_14595.
- IDP <=> ITP. ATP + IDP <=> ADP + ITP (R00722, EC 2.7.4.6). Catalysed by nucleoside-diphosphate kinase: EH207_12845.
- ITP => IMP. ITP + H2O <=> IMP + Diphosphate (R00720, EC 3.6.1.66). Catalysed by XTP/dITP diphosphohydrolase: rdgB; nucleoside triphosphate diphosphatase: EH207_13575.
- ADP-ribose => D-Ribose 5-phosphate. ADP-ribose + H2O <=> AMP + D-Ribose 5-phosphate (R01054, EC 3.6.1.13, 3.6.1.-). Catalysed by ADP-ribose diphosphatase: EH207_01280; ADP compounds hydrolase: nudE (EH207_00415).
- alpha-D-Ribose 1-phosphate <=> D-Ribose 5-phosphate (R01057, EC 5.4.2.2, 5.4.2.7). Catalysed by phosphoglucomutase: EH207_05480; phosphopentomutase: deoB (EH207_02520).
- XTP => Xanthosine 5'-phosphate. XTP + H2O <=> Xanthosine 5'-phosphate + Diphosphate (R02720, EC 3.6.1.66). Catalysed by XTP/dITP diphosphohydrolase: rdgB.
- dIDP <=> dITP. ATP + dIDP <=> ADP + dITP (R03530, EC 2.7.4.6). Catalysed by nucleoside-diphosphate kinase: EH207_12845.
- dITP => 2'-Deoxyinosine 5'-phosphate. dITP + H2O <=> 2'-Deoxyinosine 5'-phosphate + Diphosphate (R03531, EC 3.6.1.66). Catalysed by XTP/dITP diphosphohydrolase: rdgB.
- Sulfate => Adenylyl sulfate. ATP + Sulfate <=> Diphosphate + Adenylyl sulfate (R00529, EC 2.7.7.4). Catalysed by sulfate adenylyltransferase subunit 1: cysN (EH207_13510); sulfate adenylyltransferase subunit 2: cysD (EH207_13515).
- Adenylyl sulfate => 3'-Phosphoadenylyl sulfate. ATP + Adenylyl sulfate <=> ADP + 3'-Phosphoadenylyl sulfate (R00509, EC 2.7.1.25). Catalysed by adenylylsulfate kinase: cysC (EH207_13505).

Modules complete in this genome
- De novo purine biosynthesis, PRPP + glutamine => IMP (M00048)
- Adenine ribonucleotide biosynthesis, IMP => ADP,ATP (M00049)
- Guanine ribonucleotide biosynthesis, IMP => GDP,GTP (M00050)
- Deoxyribonucleotide biosynthesis, ADP/GDP/CDP/UDP => dATP/dGTP/dCTP/dUTP (M00053)
- PRPP biosynthesis, ribose-5P => PRPP (M00005)
- Guanine ribonucleotide degradation, GMP => Urate (M00959)
- Adenine ribonucleotide degradation, AMP => Urate (M00958)
